Pentose and glucuronate interconversions - Zhongshania aliphaticivorans
KEGG pathway zal00040
Organism: Zhongshania aliphaticivorans (Prokaryotes > Bacteria > other Gammaproteobacteria > Zhongshania)
Derived from the reference map by orthology, which does not show that the pathway is active here.
Only part of this genome's gene assignments is listed here.
Class: Metabolism > Carbohydrate metabolism

Reactions
- UDP-glucose <=> UDP-glucuronate. UDP-glucose + H2O + 2 NAD+ <=> UDP-glucuronate + 2 NADH + 2 H+ (R00286, EC 1.1.1.22). Catalysed by UDPglucose 6-dehydrogenase: AZF00_01120, AZF00_01185.
- D-Glucose 1-phosphate => UDP-glucose. UTP + D-Glucose 1-phosphate <=> Diphosphate + UDP-glucose (R00289, EC 2.7.7.9). Catalysed by UTP--glucose-1-phosphate uridylyltransferase: AZF00_02310.
- D-Ribulose 5-phosphate <=> D-Xylulose 5-phosphate (R01529, EC 5.1.3.1). Catalysed by ribulose-phosphate 3-epimerase: AZF00_13670.
- D-Ribulose 1-phosphate <=> Glycerone phosphate + Glycolaldehyde (R12696, EC 4.1.2.17). Catalysed by L-fuculose-phosphate aldolase: AZF00_11955.
